Target: Fgf15
Organism: Mus musculus (translated from human by orthology)
Identifier: O35622
Protein name: Fibroblast growth factor 15

Regulation collected from pathway and interaction resources:
1. Fgfr4 acts on Fgf15 [CellCall, DIP, HPRD, PhosphoPoint, Wang; PMID 10525310, 19706524]
2. Signalling regulators without a cited paper, each inhibits Fgf15: Mapk1, Mapk3, Src [Wang]
3. Signalling regulators without a cited paper, each activates Fgf15: Nr1i2 [Wang]
4. Nr1h4 (Bile acid receptor) induces transcription of Fgf15 [ExTRI, GEREDB, HOCOMOCO, IntAct, DoRothEA confidence C; PMID 12815072, 16213224, 16269825, 17823457, 18179175, 19085950, 19237543, 19346330, 20233723, 20531290, 24321096]
5. Gli2 (Transcription activator GLI2) induces transcription of Fgf15 [ExTRI, NTNU.Curated, Pavlidis2021, TFactS; PMID 15614767, 18279667]
6. Nr1i2 (Nuclear receptor subfamily 1 group I member 2) induces transcription of Fgf15 [ExTRI, GEREDB, TRRUST, DoRothEA confidence D; PMID 17696253, 21747170]
7. Atf4 (Cyclic AMP-dependent transcription factor ATF-4) induces transcription of Fgf15 [ExTRI, SIGNOR, TRRUST, DoRothEA confidence D; PMID 23205607]
8. Foxc1 (Forkhead box protein C1) induces transcription of Fgf15 [ExTRI, GEREDB, NTNU.Curated, TRRUST, DoRothEA confidence D; PMID 17000708]
9. Gli1 (Transcription activator GLI1) induces transcription of Fgf15 [ExTRI, NTNU.Curated; PMID 18279667]
10. Pax6 (Paired box protein Pax-6) represses transcription of Fgf15 [Pavlidis2021; PMID 22792072]
11. Pbx1 (Pre-B-cell leukemia transcription factor 1) induces transcription of Fgf15 [Pavlidis2021; PMID 17082260]
12. Srebf2 (Sterol regulatory element-binding protein 2) represses transcription of Fgf15 [ExTRI, NTNU.Curated; PMID 24321096]